Riboflavin biosynthesis in Alistipes dispar

Class: Cofactor biosynthesis. Proteins placed by automatic annotation (unreviewed entries).

Sub-pathway: 2-hydroxy-3-oxobutyl phosphate from D-ribulose 5-phosphate
Step 1 of 1: 3,4-dihydroxy-2-butanone-4-phosphate synthase (EC 4.1.99.12); GTP cyclohydrolase II (EC 3.5.4.25). Genes: ribBA (A5CPEGH6_23810, A0A4Y1X346)
  D-ribulose 5-phosphate = (2S)-2-hydroxy-3-oxobutyl phosphate + formate + H(+) [RHEA:18457]
  GTP + 4 H2O = 2,5-diamino-6-hydroxy-4-(5-phosphoribosylamino)-pyrimidine + formate + 2 phosphate + 3 H(+) [RHEA:23704]

Sub-pathway: riboflavin from 2-hydroxy-3-oxobutyl phosphate and 5-amino-6-(D-ribitylamino)uracil
Step 1 of 2: 6,7-dimethyl-8-ribityllumazine synthase (EC 2.5.1.78). Genes: ribH (A5CPEGH6_09380, A0A4Y1WZD9)
  (2S)-2-hydroxy-3-oxobutyl phosphate + 5-amino-6-(D-ribitylamino)uracil = 6,7-dimethyl-8-(1-D-ribityl)lumazine + phosphate + 2 H2O + H(+) [RHEA:26152]

Not placed at a step:
Other members. Genes: A5CPEGH6_22240 (A0A4Y1X545)
